Starch and sucrose metabolism - Thermus scotoductus
KEGG pathway tsc00500
Organism: Thermus scotoductus (Prokaryotes > Bacteria > Deinococcota > Thermus)
Genes are placed on KEGG's reference pathway by orthology. The organism may not use every step.
Class: Metabolism > Carbohydrate metabolism

Glycogen biosynthesis, glucose-1P => glycogen/starch (module M00854, complete in this genome):
Step 1: D-Glucose 1-phosphate => UDP-glucose. Reaction R00289. No gene is listed for this step.
Step 2: UDP-glucose => Amylose. Reaction R00292. No gene is listed for this step.
Step 3: From the substrate of step 1: D-Glucose 1-phosphate => ADP-glucose. ATP + D-Glucose 1-phosphate <=> Diphosphate + ADP-glucose (R00948, EC 2.7.7.27). Catalysed by glucose-1-phosphate adenylyltransferase: glgC (TSC_c04510).
Step 4: ADP-glucose => Amylose. ADP-glucose + Amylose <=> ADP + Amylose (R02421, EC 2.4.1.21). Catalysed by starch synthase: glgA (TSC_c04550).
Step 5: Amylose <=> Starch (R02110, EC 2.4.1.18). Catalysed by 1,4-alpha-glucan branching enzyme: TSC_c01950.

Glycogen degradation, glycogen => glucose-6P (module M00855, partly present):
Step 1: Starch => D-Glucose 1-phosphate. Starch + Orthophosphate <=> Amylose + D-Glucose 1-phosphate (R02111, EC 2.4.1.1). Catalysed by glycogen phosphorylase: malP (TSC_c15050); 4-alpha-glucanotransferase: malQ (TSC_c08040).
Step 2: D-Glucose 1-phosphate <=> D-Glucose 6-phosphate (R08639, EC 5.4.2.2). Catalysed by phosphoglucomutase: pgm (TSC_c01410).

Further reactions:
* D-Glucose => D-Glucose 6-phosphate. ATP + D-Glucose <=> ADP + D-Glucose 6-phosphate (R00299, EC 2.7.1.2). Catalysed by glucokinase: TSC_c23930.
* D-Glucose 6-phosphate <=> D-Fructose 6-phosphate (R00771, EC 5.3.1.9). Catalysed by glucose-6-phosphate isomerase: pgi (TSC_c00890).
* Starch => D-Glucose. Starch + H2O <=> D-Glucose + Starch (R01790, EC 3.2.1.3). Catalysed by glucoamylase: cga (TSC_c11240).
* Starch <=> Dextrin + Maltose (R02112, EC 3.2.1.133). Catalysed by cyclomaltodextrinase / maltogenic alpha-amylase / neopullulanase: TSC_c10950, TSC_c21940.
* Maltose => D-Glucose. Maltose + H2O <=> 2 D-Glucose (R00028, EC 3.2.1.20). Catalysed by alpha-glucosidase: TSC_c19240, TSC_c19500, TSC_c23400.
* Maltose => D-Glucose + Amylose. Amylose + n D-Glucose <=> n Maltose (R05196, EC 2.4.1.25). Catalysed by 4-alpha-glucanotransferase: malQ.
* Dextrin => D-Glucose. Dextrin + H2O <=> D-Glucose + Dextrin (R01791, EC 3.2.1.3). Catalysed by glucoamylase: cga.
* Cyclomaltodextrin => Maltodextrin. Cyclomaltodextrin + H2O <=> Maltodextrin (R03122, EC 3.2.1.54). Catalysed by cyclomaltodextrinase / maltogenic alpha-amylase / neopullulanase: TSC_c10950, TSC_c21940.
* Maltodextrin => Maltose. Maltodextrin + H2O <=> Maltose (R11262, EC 3.2.1.133). Catalysed by cyclomaltodextrinase / maltogenic alpha-amylase / neopullulanase: TSC_c10950, TSC_c21940.
* Sucrose => D-Glucose + D-Fructose. Sucrose + H2O <=> D-Fructose + D-Glucose (R00801, EC 3.2.1.20). Catalysed by alpha-glucosidase: TSC_c19240, TSC_c19500, TSC_c23400.
* D-Fructose => D-Fructose 6-phosphate. ATP + D-Fructose <=> ADP + D-Fructose 6-phosphate (R00760, EC 2.7.1.4). Catalysed by fructokinase: TSC_c00510, TSC_p800030.

Compounds on the reference map, across all species:
UDP-glucose; D-Glucose; D-Fructose 6-phosphate; Sucrose; D-Glucose 6-phosphate; D-Fructose; D-Glucose 1-phosphate; Cellobiose; Maltose; Isomaltose; Starch; Dextran; GDP-glucose; ADP-glucose; CDP-glucose; beta-D-Glucose 1-phosphate; alpha,alpha'-Trehalose 6-phosphate; Amylose; Dextrin; Cellulose; beta-D-Glucoside; 1,3-beta-D-Glucan; Cyclomaltodextrin; alpha,alpha-Trehalose; alpha-D-Glucose 1,6-bisphosphate; Levanbiose; Cellodextrin; Maltodextrin; Sucrose 6'-phosphate; Maltose 6'-phosphate; (2,1-beta-D-Fructosyl)n; 6-Phospho-beta-D-glucosyl-(1,4)-D-glucose; 3-Ketosucrose; Levan; 1-alpha-D-[(1->4)-alpha-D-Glucosyl](n-1)-alpha-D-glucopyranoside; Sucrose 6-phosphate; alpha-Maltose 1-phosphate

Modules complete in this genome:
* Glycogen biosynthesis, glucose-1P => glycogen/starch (M00854)

Related pathways:
* Glycolysis / Gluconeogenesis; Amino sugar and nucleotide sugar metabolism
